Organism: Anthoceros agrestis
Source: MapMan bin assignment (PLAZA 5.0)

Genes assigned to this bin (2):
- AagrBONN_evm.TU.Sc2ySwM_344.540
- AagrBONN_evm.TU.Sc2ySwM_228.3303

MapMan bin: Protein modification > phosphorylation > TKL protein kinase superfamily > protein kinase (LRR-I)
Identifier: 18.4.1.1
Parent bin: Protein modification > phosphorylation > TKL protein kinase superfamily
